Protein lipoylation via endogenous pathway in Rhipicephalus pulchellus

Class: Protein modification. Proteins placed by automatic annotation (unreviewed entries).

Sub-pathway: protein N(6)-(lipoyl)lysine from octanoyl-[acyl-carrier-protein]
Step 1 of 2: lipoyl(octanoyl) transferase (EC 2.3.1.181). Genes: L7M429
  octanoyl-[ACP] + L-lysyl-[protein] = N(6)-octanoyl-L-lysyl-[protein] + holo-[ACP] + H(+) [RHEA:17665]
